# Alanine, aspartate and glutamate metabolism - Burkholderia thailandensis E254
KEGG pathway bthe00250
Organism: Burkholderia thailandensis E254 (Prokaryotes > Bacteria > Betaproteobacteria > Burkholderia)
Derived from the reference map by orthology, which does not show that the pathway is active here.
Class: Metabolism > Amino acid metabolism

## GABA (gamma-Aminobutyrate) shunt (module M00027, partly present)
Step 1: L-Glutamate => 4-Aminobutanoate. Reaction R00261. No gene is listed for this step.
Step 2: 4-Aminobutanoate <=> Succinate semialdehyde. 4-Aminobutanoate + 2-Oxoglutarate <=> Succinate semialdehyde + L-Glutamate (R01648, EC 2.6.1.19). Catalysed by 4-aminobutyrate aminotransferase: gabT (BTN_4525).
Step 3: Succinate semialdehyde => Succinate. Succinate semialdehyde + NAD+ + H2O <=> Succinate + NADH + H+ (R00713, EC 1.2.1.16). Catalysed by succinate-semialdehyde dehydrogenase / glutarate-semialdehyde dehydrogenase: gabD (BTN_4526). Alternatively: Succinate semialdehyde + NADP+ + H2O <=> Succinate + NADPH + H+ (R00714, EC 1.2.1.16, 1.2.1.79). Catalysed by succinate-semialdehyde dehydrogenase / glutarate-semialdehyde dehydrogenase: gabD.

## Further reactions
L-Glutamate <=> Ammonia + 2-Oxoglutarate. L-Glutamate + NAD+ + H2O <=> 2-Oxoglutarate + Ammonia + NADH + H+ (R00243, EC 1.4.1.3). Catalysed by glutamate dehydrogenase (NAD(P)+): BTN_471.
L-Glutamate <=> Ammonia + 2-Oxoglutarate. L-Glutamate + NADP+ + H2O <=> 2-Oxoglutarate + Ammonia + NADPH + H+ (R00248, EC 1.4.1.13, 1.4.1.3). Catalysed by glutamate dehydrogenase (NAD(P)+): BTN_471; glutamate synthase (NADPH) large chain: BTN_718; glutamate synthase (NADPH) small chain: gltD (BTN_717).
L-Glutamine + 2-Oxoglutarate => L-Glutamate. 2 L-Glutamate + NADP+ <=> L-Glutamine + 2-Oxoglutarate + NADPH + H+ (R00114, EC 1.4.1.13). Catalysed by glutamate synthase (NADPH) large chain: BTN_718; glutamate synthase (NADPH) small chain: gltD.
L-Glutamate => L-Glutamine. ATP + L-Glutamate + Ammonia <=> ADP + Orthophosphate + L-Glutamine (R00253, EC 6.3.1.2). Catalysed by glutamine synthetase: glnA (BTN_3220), BTN_3255, BTN_4353.
L-Glutamine => Ammonia + L-Glutamate. L-Glutamine + H2O <=> L-Glutamate + Ammonia (R00256, EC 3.5.1.2, 6.3.5.5). Catalysed by glutaminase: glsA (BTN_4199); carbamoyl-phosphate synthase large subunit: carB (BTN_2228); carbamoyl-phosphate synthase small subunit: carA (BTN_2226).
L-Glutamine => Carbamoyl phosphate. 2 ATP + L-Glutamine + HCO3- + H2O <=> 2 ADP + Orthophosphate + L-Glutamate + Carbamoyl phosphate (R00575, EC 6.3.5.5). Catalysed by carbamoyl-phosphate synthase large subunit: carB; carbamoyl-phosphate synthase small subunit: carA.
L-Glutamine => D-Glucosamine 6-phosphate. L-Glutamine + D-Fructose 6-phosphate <=> L-Glutamate + D-Glucosamine 6-phosphate (R00768, EC 2.6.1.16). Catalysed by glutamine---fructose-6-phosphate transaminase (isomerizing): glmS (BTN_1304), BTN_1460, glmS (BTN_5136).
L-Glutamine => 5-Phosphoribosylamine. 5-Phosphoribosylamine + Diphosphate + L-Glutamate <=> L-Glutamine + 5-Phospho-alpha-D-ribose 1-diphosphate + H2O (R01072, EC 2.4.2.14). Catalysed by amidophosphoribosyltransferase: purF (BTN_5465).
(S)-1-Pyrroline-5-carboxylate <=> L-Glutamate. (S)-1-Pyrroline-5-carboxylate + NAD+ + 2 H2O <=> L-Glutamate + NADH + H+ (R00707, EC 1.2.1.88). Catalysed by RHH-type transcriptional regulator, proline utilization regulon repressor / proline dehydrogenase / delta 1-pyrroline-5-carboxylate dehydrogenase: BTN_981.
(S)-1-Pyrroline-5-carboxylate <=> L-Glutamate. (S)-1-Pyrroline-5-carboxylate + NADP+ + 2 H2O <=> L-Glutamate + NADPH + H+ (R00708, EC 1.2.1.88). Catalysed by RHH-type transcriptional regulator, proline utilization regulon repressor / proline dehydrogenase / delta 1-pyrroline-5-carboxylate dehydrogenase: BTN_981.
L-Alanine <=> Pyruvate. L-Alanine + 2-Oxoglutarate <=> Pyruvate + L-Glutamate (R00258, EC 2.6.1.2). Catalysed by alanine-synthesizing transaminase: BTN_2893.
Pyruvate => L-Alanine. L-Alanine + NAD+ + H2O <=> Pyruvate + Ammonia + NADH + H+ (R00396, EC 1.4.1.1). Catalysed by alanine dehydrogenase: ald (BTN_3379).
L-Aspartate => Oxaloacetate. L-Aspartate + H2O + Oxygen <=> Oxaloacetate + Ammonia + Hydrogen peroxide (R00357, EC 1.4.3.16). Catalysed by L-aspartate oxidase: nadB (BTN_1786).
L-Asparagine => L-Aspartate. L-Asparagine + H2O <=> L-Aspartate + Ammonia (R00485, EC 3.5.1.1). Catalysed by L-asparaginase: ansA (BTN_2921); L-asparaginase / beta-aspartyl-peptidase: iaaA (BTN_3818).
L-Aspartate <=> L-Asparagine. ATP + L-Aspartate + L-Glutamine + H2O <=> AMP + Diphosphate + L-Asparagine + L-Glutamate (R00578, EC 6.3.5.4). Catalysed by asparagine synthase (glutamine-hydrolysing): asnB (BTN_4162), asnB (BTN_5022).
L-Aspartate => N6-(1,2-Dicarboxyethyl)-AMP. GTP + IMP + L-Aspartate <=> GDP + Orthophosphate + N6-(1,2-Dicarboxyethyl)-AMP (R01135, EC 6.3.4.4). Catalysed by adenylosuccinate synthase: purA (BTN_2846), BTN_4410.
N6-(1,2-Dicarboxyethyl)-AMP => Fumarate. N6-(1,2-Dicarboxyethyl)-AMP <=> Fumarate + AMP (R01083, EC 4.3.2.2). Catalysed by adenylosuccinate lyase: purB (BTN_474).
L-Aspartate => N-Carbamoyl-L-aspartate. Carbamoyl phosphate + L-Aspartate <=> Orthophosphate + N-Carbamoyl-L-aspartate (R01397, EC 2.1.3.2). Catalysed by aspartate carbamoyltransferase catalytic subunit: pyrB (BTN_249), pyrB (BTN_3728).
L-Aspartate => N-(L-Arginino)succinate. ATP + L-Citrulline + L-Aspartate <=> AMP + Diphosphate + N-(L-Arginino)succinate (R01954, EC 6.3.4.5). Catalysed by argininosuccinate synthase: argG (BTN_1294).
N-(L-Arginino)succinate => Fumarate. N-(L-Arginino)succinate <=> Fumarate + L-Arginine (R01086, EC 4.3.2.1). Catalysed by argininosuccinate lyase: argH (BTN_1874), BTN_3112.

## Compounds on the reference map, across all species
Ammonia; Pyruvate; L-Glutamate; 2-Oxoglutarate; Oxaloacetate; L-Alanine; Succinate; L-Aspartate; L-Glutamine; Fumarate; L-Asparagine; Citrate; Carbamoyl phosphate; Succinate semialdehyde; 4-Aminobutanoate; D-Glucosamine 6-phosphate; D-Aspartate; N-Carbamoyl-L-aspartate; 2-Oxoglutaramate; N-Acetyl-L-aspartate; 2-Oxosuccinamate; 5-Phosphoribosylamine; N-(L-Arginino)succinate; N6-(1,2-Dicarboxyethyl)-AMP; (S)-1-Pyrroline-5-carboxylate; N-Acetylaspartylglutamate; beta-Citryl-L-glutamate; N-Acetylaspartylglutamylglutamate

## Related pathways
Glycolysis / Gluconeogenesis; Citrate cycle (TCA cycle); Arginine biosynthesis; Purine metabolism; Pyrimidine metabolism; Glycine, serine and threonine metabolism; Monobactam biosynthesis; Lysine biosynthesis; Arginine and proline metabolism; Histidine metabolism; beta-Alanine metabolism; Cyanoamino acid metabolism; D-Amino acid metabolism; Glutathione metabolism; Amino sugar and nucleotide sugar metabolism; Pyruvate metabolism; Glyoxylate and dicarboxylate metabolism; Butanoate metabolism; C5-Branched dibasic acid metabolism; Nicotinate and nicotinamide metabolism; Pantothenate and CoA biosynthesis; Porphyrin metabolism; Nitrogen metabolism
